L-lysine biosynthesis via DAP pathway in Nocardioides zhouii

Class: Amino-acid biosynthesis. Proteins placed by automatic annotation (unreviewed entries).

Sub-pathway: (S)-tetrahydrodipicolinate from L-aspartate
Step 1 of 4: aspartate kinase (EC 2.7.2.4). Genes: EUA94_19155 (A0A4Q2SIP6)
  L-aspartate + ATP = 4-phospho-L-aspartate + ADP [RHEA:23776]
Step 2 of 4: aspartate-semialdehyde dehydrogenase (EC 1.2.1.11). Genes: asd (EUA94_19160, A0A4Q2SIP7)
  L-aspartate 4-semialdehyde + phosphate + NADP(+) = 4-phospho-L-aspartate + NADPH + H(+) [RHEA:24284]
Step 3 of 4: 4-hydroxy-tetrahydrodipicolinate synthase (EC 4.3.3.7). Genes: dapA (EUA94_15940, A0A4Q2SNB8)
  L-aspartate 4-semialdehyde + pyruvate = (2S,4S)-4-hydroxy-2,3,4,5-tetrahydrodipicolinate + H2O + H(+) [RHEA:34171]
Step 4 of 4: 4-hydroxy-tetrahydrodipicolinate reductase (EC 1.17.1.8). Genes: dapB (EUA94_06105, A0A4Q2T2U1)
  (S)-2,3,4,5-tetrahydrodipicolinate + NADP(+) + H2O = (2S,4S)-4-hydroxy-2,3,4,5-tetrahydrodipicolinate + NADPH + H(+) [RHEA:35331]
  (S)-2,3,4,5-tetrahydrodipicolinate + NAD(+) + H2O = (2S,4S)-4-hydroxy-2,3,4,5-tetrahydrodipicolinate + NADH + H(+) [RHEA:35323]

Sub-pathway: LL-2,6-diaminopimelate from (S)-tetrahydrodipicolinate (succinylase route)
Step 1 of 3: 2,3,4,5-tetrahydropyridine-2,6-dicarboxylate N-succinyltransferase (EC 2.3.1.117). Genes: dapD (EUA94_05530, A0A4Q2T5L6)
  (S)-2,3,4,5-tetrahydrodipicolinate + succinyl-CoA + H2O = (S)-2-succinylamino-6-oxoheptanedioate + CoA [RHEA:17325]

Sub-pathway: DL-2,6-diaminopimelate from LL-2,6-diaminopimelate
Step 1 of 1: diaminopimelate epimerase (EC 5.1.1.7). Genes: dapF (EUA94_16555, A0A4Q2SJU8)
  (2S,6S)-2,6-diaminopimelate = meso-2,6-diaminopimelate [RHEA:15393]

Sub-pathway: L-lysine from DL-2,6-diaminopimelate
Step 1 of 1: diaminopimelate decarboxylase (EC 4.1.1.20). Genes: lysA (EUA94_00990, A0A4Q2TC66)
  meso-2,6-diaminopimelate + H(+) = L-lysine + CO2 [RHEA:15101]
